Reactions with no subsystem in Sporobacter termitidis DSM 10068
Subsystem of AGORA2 Sporobacter termitidis DSM 10068, a genome-scale metabolic model of Sporobacter termitidis DSM 10068, version 2.01. It holds 18 reactions and 22 genes.

reaction | equation | compartment | EC | gene rule | PMID
ATP synthase (four protons for one ATP) | ADP [cytosol] + 4 H+ [extracellular space] + phosphate [cytosol] → ATP [cytosol] + H2O [cytosol] + 3 H+ [cytosol] | several | 3.6.3.14 | BUB60_RS05050 and unknown genes and BUB60_RS05055 and BUB60_RS05060 and BUB60_RS05045 | -
cytochrome oxidase bd (ubiquinol-8: 2 protons) | 2 H+ [cytosol] + 0.5 O2 [cytosol] + Ubiquinol-8 [cytosol] → H2O [cytosol] + 2 H+ [extracellular space] + Ubiquinone-8 [cytosol] | several | 1.10.3.14 | unknown genes and (BUB60_RS06655 or BUB60_RS05295 or BUB60_RS13795) and (BUB60_RS05290 or BUB60_RS13790 or BUB60_RS06650) | -
formate dehydrogenase (quinone-8: 2 protons) | Formate [cytosol] + 3 H+ [cytosol] + Ubiquinone-8 [cytosol] → CO2 [cytosol] + 2 H+ [extracellular space] + Ubiquinol-8 [cytosol] | several | 1.1.5.6 | unknown genes and BUB60_RS01460 and unknown genes | -
NADH dehydrogenase (ubiquinone-8 ) | H+ + NADH + Ubiquinone-8 → NAD+ + Ubiquinol-8 | cytosol | 1.6.5.3 | BUB60_RS14990 or BUB60_RS09730 | -
NADH dehydrogenase (ubiquinone-8 & 3.5 protons) | 4.5 H+ [cytosol] + NADH [cytosol] + Ubiquinone-8 [cytosol] → 3.5 H+ [extracellular space] + NAD+ [cytosol] + Ubiquinol-8 [cytosol] | several | 1.6.5.3 | BUB60_RS12975 or BUB60_RS11970 or BUB60_RS11855 or BUB60_RS07125 or BUB60_RS13235 | -
nitrite Reductase (NADH) | 5 H+ + 3 NADH + Nitrite → 2 H2O + 3 NAD+ + Ammonium | cytosol | 1.7.1.15 | BUB60_RS08835 or BUB60_RS08830 | -
Nitrite reductase (NADP) | 5 H+ + 3 NADPH + Nitrite → 2 H2O + 3 NADP+ + Ammonium | cytosol | 1.7.1.4 | BUB60_RS08835 or BUB60_RS08830 | -
Dimethyl sulfoxide reductase (Menaquinol 8) | Dimethyl sulfoxide + Menaquinol 8 → Dimethyl sulfide + H2O + Menaquinone 8 | cytosol | 1.8.5.3 | unknown gene and BUB60_RS09135 and unknown gene | -
NADH dehydrogenase (menaquinone-8 & 0 protons) | H+ + Menaquinone 8 + NADH → Menaquinol 8 + NAD+ | cytosol | 1.6.5.3 | BUB60_RS14990 or BUB60_RS09730 | -
Trimethylamine N-oxide reductase (menaquinol 8) | H+ + Menaquinol 8 + Trimethylamine N-oxide → H2O + Menaquinone 8 + trimethylamine | cytosol | 1.6.6.9 | unknown gene and BUB60_RS09135 and unknown gene | -
NADH dehydrogenase (menaquinone-8 & 2 protons) | 3 H+ [cytosol] + Menaquinone 8 [cytosol] + NADH [cytosol] → 2 H+ [extracellular space] + Menaquinol 8 [cytosol] + NAD+ [cytosol] | several | 1.6.5.3 | BUB60_RS11855 or BUB60_RS07125 or BUB60_RS12975 or BUB60_RS11970 or BUB60_RS13235 | -
Trimethylamine N-oxide reductase menaquinol 8 (extracellular) irreversible | H+ [extracellular space] + Menaquinol 8 [cytosol] + Trimethylamine N-oxide [extracellular space] → H2O [extracellular space] + Menaquinone 8 [cytosol] + trimethylamine [extracellular space] | several | 1.6.6.9 | BUB60_RS03895 | -
bio1 | 0.0079397 10-Formyltetrahydrofolate + 0.0079397 2-Demethylmenaquinone 8 + 0.0079397 5-Methyltetrahydrofolate + 0.0079397 acyl carrier protein + 0.0018061 Peptidoglycan polymer (n subunits) + 0.0079397 Adenosylcobalamin + 0.0018061 Anteisoheptadecanoyllipoteichoic acid (n=24), linked, unsubstituted + 0.0018061 Anteisoheptadecanoyllipoteichoic acid (n=24), linked, N-acetyl-D-glucosamine + 0.0018061 Anteisoheptadecanoyllipoteichoic acid (n=24), linked, D-alanine substituted + 0.0018061 Anteisoheptadecanoyllipoteichoic acid (n=24), linked, glucose substituted + 0.26756 L-alanine + 0.0079397 S-Adenosyl-L-methionine + 0.1934 L-arginine + 0.14833 L-asparagine + 0.14833 L-aspartate + 41.2914 ATP + 0.0079397 calcium(2+) + 0.0079397 Chloride + 0.0085871 cardiolipin (tetraoctadecanoyl, n-C18:0) + 0.0085871 cardiolipin (14-methyl-hexadecanoyl, anteiso-C17) + 0.0085871 cardiolipin (15-methyl-hexadecanoyl, iso-C17) + 0.0079397 CoA + 0.0079397 Co2+ + 0.026124 CTP + 0.0079397 Cu2+ + 0.056954 L-cysteine + 0.011662 dATP + 0.015209 dCTP + 0.015209 dGTP + DNA replication + 0.011662 dTTP + 0.0079397 FAD + 0.0079397 Fe2+ + 0.0079397 Fe3+ + 0.261 L-glutamine + 0.261 L-glutamate + 0.40933 Glycine + 0.0018061 glycerol teichoic acid (n=45), linked, unsubstituted + 0.0018061 glycerol teichoic acid (n=45), linked, D-ala substituted + 0.0018061 glycerol teichoic acid (n=45), linked, glucose substituted + 0.0079397 Reduced glutathione + 0.042403 GTP + 41.257 H+ + 0.081948 L-histidine + 0.0018061 Isoheptadecanoyllipoteichoic acid (n=24), linked, unsubstituted + 0.0018061 Isoheptadecanoyllipoteichoic acid (n=24), linked, N-acetyl-D-glucosamine + 0.0018061 Isoheptadecanoyllipoteichoic acid (n=24), linked, D-alanine substituted + 0.0018061 Isoheptadecanoyllipoteichoic acid (n=24), linked, glucose substituted + 0.27043 L-isoleucine + 0.0079397 potassium + 0.34746 L-leucine + 0.3237 L-lysine + 0.1135 L-methionine + 0.0079397 magnesium + 0.0079397 Mn2+ + 0.0079397 Menaquinone 8 + 0.0079397 NAD+ + 0.0079397 NADP+ + 0.0085871 phosphatidylethanolamine (dioctadecanoyl, n-C18:0) + 0.0085871 Phosphatidylethanolamine (14-methyl-hexadecanoyl, anteiso-C17) + 0.0085871 Phosphatidylethanolamine (15-methyl-hexadecanoyl, iso-C17) + 0.0085871 Phosphatidylglycerol (dioctadecanoyl, n-C18:0) + 0.0085871 Phosphatidylglycerol (14-methyl-hexadecanoyl, anteiso-C17) + 0.0085871 Phosphatidylglycerol (15-methyl-hexadecanoyl, iso-C17) + 0.17619 L-phenylalanine + 0.0079397 Protoheme + 0.16103 L-proline + Protein biosynthesis + 0.0079397 Putrescine + 0.0079397 Pyridoxal 5-phosphate + 0.0079397 Ubiquinone-8 + 0.0079397 Riboflavin + RNA transcription + 0.21675 L-serine + 0.0079397 Siroheme + 0.0079397 sulfate + 0.0079397 Spermidine + 0.0018061 Stearoyllipoteichoic acid (n=24), linked, unsubstituted + 0.0018061 Stearoyllipoteichoic acid (n=24), linked, N-acetyl-D-glucosamine + 0.0018061 Stearoyllipoteichoic acid (n=24), linked, D-alanine substituted + 0.0018061 Stearoyllipoteichoic acid (n=24), linked, glucose substituted + 0.0018061 minor teichoic acid (acetylgalactosamine glucose phosphate, n=30) + 0.0079397 5,6,7,8-Tetrahydrofolate + 0.0079397 Thiamine diphosphate + 0.18684 L-threonine + 0.054496 L-tryptophan + 0.11104 L-tyrosine + 0.0018061 Undecaprenyl diphosphate + 0.028225 UTP + 0.30772 L-valine + 0.0079397 Zinc → 0.0072242 Peptidoglycan polymer (n-1 subunits) + 41.257 ADP + 0.0079397 apoprotein + Produced biomass + 0.0079397 Cobinamide + 0.0079397 5,6-Dimethylbenzimidazole + 45.354 H2O + 41.2491 phosphate + 0.18489 Diphosphate | cytosol | - | - | -
Trimethylamine N-oxide reductase demethylmenaquinol 8 (extracellular) | 2-Demethylmenaquinol 8 [cytosol] + H+ [extracellular space] + Trimethylamine N-oxide [extracellular space] ⇌ 2-Demethylmenaquinone 8 [cytosol] + H2O [extracellular space] + trimethylamine [extracellular space] | several | 1.6.6.9 | BUB60_RS03895 | -
NADH dehydrogenase (demethylmenaquinone-8 & 2.8 protons) | 2-Demethylmenaquinone 8 [cytosol] + 3.8 H+ [cytosol] + NADH [cytosol] → 2-Demethylmenaquinol 8 [cytosol] + 2.8 H+ [extracellular space] + NAD+ [cytosol] | several | 1.6.5.3 | BUB60_RS13235 or BUB60_RS07125 or BUB60_RS11855 or BUB60_RS11970 or BUB60_RS12975 | -
Dimethyl sulfoxide reductase (Demethylmenaquinol 8) | 2-Demethylmenaquinol 8 + Dimethyl sulfoxide → 2-Demethylmenaquinone 8 + Dimethyl sulfide + H2O | cytosol | 1.8.5.3 | unknown genes and BUB60_RS09135 | -
NADH dehydrogenase (demethylmenaquinone-8 & 0 protons) | 2-Demethylmenaquinone 8 + H+ + NADH → 2-Demethylmenaquinol 8 + NAD+ | cytosol | 1.6.5.3 | BUB60_RS09730 or BUB60_RS14990 | -
Trimethylamine N-oxide reductase (demethylmenaquinol 8) | 2-Demethylmenaquinol 8 + H+ + Trimethylamine N-oxide → 2-Demethylmenaquinone 8 + H2O + trimethylamine | cytosol | 1.6.6.9 | BUB60_RS09135 and unknown genes | -